# Cell wall organisation > sporopollenin

Organism: Aegilops tauschii
Source: MapMan bin assignment (PLAZA 5.0)

Cell wall organisation > sporopollenin > biosynthesis (7):
AET5Gv20560100 AET4Gv20688600 AET3Gv20065600 AET2Gv20749000 AET4Gv20693200 AET2Gv20615500 AET5Gv20007300

Cell wall organisation > sporopollenin > export (1):
AET7Gv20927600

Cell wall organisation > sporopollenin > exine wall formation (3):
AET1Gv20279600 AET5Gv20090000 AET5Gv21121900

Identifier: 21.8
Parent bin: Cell wall organisation
Child terms with annotated genes: Cell wall organisation > sporopollenin > biosynthesis (7); Cell wall organisation > sporopollenin > export (1); Cell wall organisation > sporopollenin > exine wall formation (3)
